# Solute transport > carrier-mediated transport > DMT superfamily > NST-TPT group > nucleotide sugar transporter (CSTLP)

Organism: Musa acuminata
Source: MapMan bin assignment (PLAZA 5.0)

Genes assigned to this bin (3):
- Ma01_g12930
- Ma02_g21110
- Ma07_g14080

Identifier: 24.2.1.1.7
Parent bin: Solute transport > carrier-mediated transport > DMT superfamily > NST-TPT group
